Organism: Chlamydomonas reinhardtii
Source: MapMan bin assignment (PLAZA 5.0)

Genes assigned to this bin (2):
- CHLRE_16g650550v5 (uncharacterized protein)
- CHLRE_07g325734v5 (uncharacterized protein)

MapMan bin: Nucleotide metabolism > deoxynucleotides > salvage pathway > nucleoside diphosphate kinase
Identifier: 6.3.2.4
Parent bin: Nucleotide metabolism > deoxynucleotides > salvage pathway
